Organism: Brassica napus
Source: PlantRegMap
Method: promoter motif matches that lie in conserved elements or pass the FunTFBS conservation filter

Targets with a functional binding site (FunTFBS) (1005):
BnaA01g00960D, BnaA01g01680D, BnaA01g01780D, BnaA01g01790D, BnaA01g01980D, BnaA01g01990D, BnaA01g02130D, BnaA01g02370D, BnaA01g02530D, BnaA01g03110D, BnaA01g03510D, BnaA01g04700D, BnaA01g05240D, BnaA01g05510D, BnaA01g05670D, BNAA01G05920D, BNAA01G06990D, BNAA01G07090D, BnaA01g07920D, BnaA01g08260D, BnaA01g10050D, BnaA01g12450D, BnaA01g12540D, BnaA01g13330D, BnaA01g14850D,
BnaA01g15590D, BnaA01g16180D, BnaA01g16200D, BnaA01g16440D, BnaA01g16900D, BnaA01g17560D, BnaA01g19090D, BnaA01g19160D, BnaA01g20610D, BnaA01g22970D, BnaA01g24690D, BnaA01g26310D, BnaA01g26790D, BnaA01g27090D, BnaA01g27470D, BnaA01g27480D, BnaA01g28350D, BnaA01g28970D, BnaA01g29610D, BnaA01g29630D, BnaA01g31360D, BnaA01g32140D, BnaA01g34020D, BnaA01g34480D, BnaA01g34710D,
BnaA01g34920D, BnaA01g35430D, BnaA01g37130D, BnaA02g00780D, BnaA02g01580D, BnaA02g01660D, BnaA02g01780D, BnaA02g01890D, BNAA02G02650D, BnaA02g03190D, BnaA02g03510D, BnaA02g05540D, BnaA02g06860D, BnaA02g06870D, BnaA02g07850D, BnaA02g08940D, BnaA02g09800D, BnaA02g10320D, BnaA02g13350D, BnaA02g16970D, BnaA02g17450D, BnaA02g18160D, BnaA02g19020D, BnaA02g21130D, BnaA02g21960D,
BnaA02g23010D, BnaA02g26080D, BnaA02g29000D, BnaA02g33650D, BnaA02g34350D, BnaA02g34760D, BnaA02g34890D, BnaA02g36850D, BnaA03g01250D, BnaA03g03180D, BnaA03g03220D, BnaA03g03400D, BnaA03g04180D, BnaA03g04200D, BnaA03g06940D, BNAA03G07400D, BnaA03g08310D, BnaA03g08700D, BnaA03g09170D, BnaA03g11310D, BnaA03g13240D, BNAA03G13370D, BnaA03g13660D, BnaA03g14720D, BnaA03g14740D,
BnaA03g15760D, BnaA03g17820D, BnaA03g17840D, BNAA03G18410D, BnaA03g19120D, BnaA03g19350D, BnaA03g21860D, BnaA03g23500D, BnaA03g24350D, BnaA03g24640D, BnaA03g24920D, BnaA03g25540D, BnaA03g26050D, BnaA03g26760D, BnaA03g26810D, BnaA03g28190D, BnaA03g29700D, BnaA03g30620D, BnaA03g31230D, BnaA03g31340D, BnaA03g31660D, BnaA03g31680D, BnaA03g33730D, BnaA03g34350D, BnaA03g36850D,
BnaA03g37200D, BnaA03g37390D, BnaA03g37460D, BnaA03g37720D, BNAA03G38860D, BnaA03g40170D, BNAA03G41040D, BnaA03g41980D, BnaA03g43130D, BnaA03g43280D, BnaA03g43290D, BnaA03g44100D, BnaA03g44400D, BnaA03g44730D, BnaA03g46540D, BnaA03g47010D, BnaA03g47520D, BnaA03g47530D, BnaA03g48040D, BNAA03G50790D, BnaA03g51070D, BnaA03g52010D, BnaA03g52520D, BnaA03g52950D, BnaA03g56110D,
BnaA03g56490D, BnaA03g57280D, BnaA03g57960D, BNAA03G58470D, BnaA04g00030D, BnaA04g01050D, BnaA04g02530D, BnaA04g03890D, BnaA04g03980D, BnaA04g04010D, BnaA04g04280D, BnaA04g07250D, BnaA04g07760D, BnaA04g08170D, BnaA04g10530D, BnaA04g10610D, BnaA04g10710D, BnaA04g10820D, BnaA04g11900D, BnaA04g12590D, BnaA04g12670D, BnaA04g13630D, BnaA04g13810D, BNAA04G13820D, BnaA04g13890D,
BnaA04g14860D, BnaA04g18890D, BnaA04g18900D, BnaA04g19200D, BnaA04g19860D, BnaA04g20890D, BnaA04g21870D, BnaA04g23010D, BnaA04g23020D, BnaA04g23290D, BnaA04g23730D, BnaA04g23780D, BnaA04g24360D, BnaA04g24910D, BnaA04g25800D, BnaA04g26090D, BnaA04g26750D, BnaA04g29310D, BnaA04g29610D, BnaA05g01090D, BnaA05g01510D, BnaA05g01520D, BnaA05g08010D, BnaA05g10040D, BnaA05g10580D,
BnaA05g10920D, BnaA05g12320D, BnaA05g12410D, BnaA05g12950D, BnaA05g13060D, BnaA05g13640D, BnaA05g16640D, BnaA05g17460D, BnaA05g18160D, BnaA05g19130D, BnaA05g21210D, BnaA05g21250D, BnaA05g23350D, BnaA05g23550D, BnaA05g24020D, BnaA05g25130D, BnaA05g25320D, BnaA05g25330D, BnaA05g25740D, BnaA05g26030D, BnaA05g26110D, BnaA05g27490D, BnaA05g27640D, BnaA05g29640D, BnaA05g32260D,
BnaA05g32270D, BnaA05g32280D, BnaA05g34600D, BnaA05g34620D, BnaA05g35240D, BnaA05g35250D, BnaA05g35730D, BnaA05g36520D, BnaA05g37000D, BnaA06g00780D, BnaA06g01730D, BnaA06g02370D, BnaA06g02810D, BnaA06g07140D, BnaA06g08600D, BnaA06g08830D, BnaA06g08840D, BnaA06g09070D, BnaA06g10060D, BnaA06g11250D, BnaA06g12770D, BNAA06G14220D, BNAA06G14310D, BnaA06g14320D, BnaA06g15260D,
BnaA06g16070D, BnaA06g16600D, BnaA06g19760D, BnaA06g20620D, BnaA06g21300D, BnaA06g21870D, BnaA06g22190D, BnaA06g23490D, BnaA06g23500D, BnaA06g24040D, BNAA06G24050D, BnaA06g24680D, BnaA06g25550D, BnaA06g26010D, BnaA06g26660D, BnaA06g27280D, BnaA06g27700D, BnaA06g28800D, BnaA06g32250D, BnaA06g32320D, BnaA06g34000D, BnaA06g36320D, BnaA06g36350D, BnaA06g37010D, BnaA06g39610D,
BnaA07g00480D, BnaA07g01020D, BnaA07g01030D, BnaA07g03060D, BnaA07g04120D, BnaA07g04280D, BnaA07g04870D, BnaA07g05020D, BnaA07g05600D, BnaA07g06010D, BnaA07g06900D, BnaA07g06910D, BnaA07g07190D, BnaA07g07200D, BnaA07g07560D, BnaA07g07570D, BnaA07g08940D, BnaA07g11780D, BnaA07g14290D, BnaA07g14930D, BnaA07g15260D, BnaA07g16140D, BnaA07g16200D, BnaA07g16420D, BnaA07g16750D,
BnaA07g19590D, BNAA07G20410D, BnaA07g23830D, BnaA07g24230D, BnaA07g24600D, BnaA07g26960D, BnaA07g26970D, BnaA07g27120D, BnaA07g27380D, BnaA07g28220D, BnaA07g28350D, BnaA07g29000D, BnaA07g29180D, BnaA07g29190D, BnaA07g29620D, BnaA07g29770D, BnaA07g30260D, BnaA07g30570D, BnaA07g30580D, BnaA07g31140D, BnaA07g31350D, BNAA07G31700D, BnaA07g32320D, BNAA07G33880D, BnaA07g34830D,
BnaA07g37520D, BnaA07g37920D, BnaA08g00380D, BnaA08g00420D, BnaA08g01220D, BnaA08g02630D, BnaA08g03260D, BnaA08g04420D, BnaA08g04470D, BnaA08g04820D, BnaA08g05210D, BnaA08g07400D, BnaA08g10510D, BnaA08g11060D, BnaA08g11690D, BnaA08g11770D, BnaA08g12030D, BnaA08g12240D, BnaA08g13240D, BnaA08g14420D, BnaA08g15290D, BnaA08g15690D, BnaA08g16310D, BnaA08g17160D, BnaA08g19690D,
BnaA08g19870D, BnaA08g22150D, BnaA08g22780D, BnaA08g22910D, BnaA08g23510D, BnaA08g23520D, BnaA08g25990D, BnaA08g26810D, BnaA08g26840D, BnaA08g27600D, BnaA08g27880D, BnaA08g27930D, BnaA08g28060D, BnaA08g28700D, BnaA08g28710D, BnaA08g29440D, BnaA08g29920D, BnaA08g30570D, BnaA09g00170D, BnaA09g00250D, BnaA09g01040D, BnaA09g01050D, BNAA09G01150D, BnaA09g01230D, BnaA09g02110D,
BnaA09g04290D, BnaA09g04780D, BnaA09g04840D, BnaA09g07840D, BnaA09g09310D, BnaA09g09530D, BnaA09g09720D, BnaA09g11050D, BnaA09g11260D, BnaA09g11690D, BNAA09G12720D, BnaA09g15290D, BnaA09g15400D, BnaA09g16400D, BnaA09g16930D, BnaA09g19990D, BnaA09g22380D, BnaA09g24240D, BnaA09g24250D, BnaA09g24370D, BnaA09g24620D, BnaA09g24910D, BnaA09g26010D, BNAA09G26200D, BnaA09g26210D,
BnaA09g26220D, BnaA09g26390D, BnaA09g26900D, BnaA09g28830D, BnaA09g29270D, BnaA09g31480D, BnaA09g32460D, BnaA09g34880D, BNAA09G35810D, BnaA09g35930D, BnaA09g37290D, BnaA09g40340D, BnaA09g40560D, BnaA09g40570D, BnaA09g40720D, BnaA09g41390D, BnaA09g41620D, BnaA09g41840D, BnaA09g41900D, BnaA09g42140D, BnaA09g43450D, BnaA09g45970D, BnaA09g48440D, BnaA09g48480D, BnaA09g49210D,
BnaA09g50940D, BnaA09g50980D, BnaA09g53680D, BnaA09g53690D, BnaA10g00280D, BnaA10g01350D, BnaA10g01620D, BnaA10g01770D, BnaA10g02330D, BnaA10g05810D, BnaA10g06420D, BnaA10g06770D, BnaA10g07180D, BnaA10g07440D, BnaA10g07880D, BnaA10g08410D, BnaA10g08850D, BNAA10G09730D, BnaA10g09860D, BnaA10g11850D, BnaA10g11860D, BnaA10g12730D, BnaA10g12940D, BnaA10g13680D, BnaA10g15260D,
BnaA10g15270D, BnaA10g16490D, BnaA10g18300D, BnaA10g21760D, BnaA10g21770D, BnaA10g22800D, BnaA10g23730D, BnaA10g26930D, BnaA10g27220D, BnaA10g27230D, BnaA10g29220D, BNAA10G29610D, BnaA10g29620D, BnaAnng03740D, BnaAnng05720D, BNAANNG06500D, BnaAnng07030D, BnaAnng07080D, BnaAnng10600D, BnaAnng11640D, BnaAnng12350D, BnaAnng12520D, BnaAnng15490D, BnaAnng16340D, BnaAnng19110D,
BnaAnng20870D, BnaAnng21240D, BnaAnng21250D, BnaAnng21710D, BnaAnng21720D, BnaAnng22720D, BnaAnng23660D, BnaAnng23820D, BnaAnng24110D, BnaAnng24480D, BnaAnng25690D, BnaAnng27520D, BnaAnng28510D, BnaAnng29010D, BnaAnng29420D, BnaAnng29430D, BnaAnng29770D, BnaAnng31490D, BnaAnng31680D, BnaAnng32650D, BnaAnng32850D, BnaAnng33260D, BnaAnng36700D, BnaAnng36710D, BnaAnng38600D,
BnaAnng38870D, BnaAnng39160D, BNAANNG40190D, BnaC01g00370D, BnaC01g00680D, BNAC01G01990D, BnaC01g02770D, BnaC01g02910D, BnaC01g02920D, BnaC01g03120D, BnaC01g03130D, BnaC01g03630D, BnaC01g03790D, BnaC01g04340D, BnaC01g04370D, BnaC01g04780D, BnaC01g06220D, BnaC01g07180D, BNAC01G08410D, BNAC01G08560D, BnaC01g09810D, BnaC01g10130D, BnaC01g10140D, BnaC01g11850D, BnaC01g14180D,
BnaC01g16050D, BnaC01g17010D, BnaC01g17490D, BnaC01g18530D, BnaC01g18800D, BnaC01g19330D, BNAC01G20890D, BnaC01g21450D, BnaC01g21910D, BnaC01g22400D, BnaC01g22850D, BnaC01g23010D, BnaC01g24110D, BnaC01g26740D, BnaC01g26830D, BnaC01g30070D, BnaC01g33880D, BnaC01g34230D, BnaC01g34240D, BnaC01g34520D, BnaC01g35950D, BnaC01g36330D, BnaC01g37190D, BnaC01g37230D, BnaC01g37240D,
BnaC01g37760D, BnaC01g38360D, BnaC01g39060D, BnaC01g40570D, BNAC01G41760D, BnaC01g42730D, BnaC01g43870D, BnaC01g44130D, BnaC01g44800D, BnaC01g44810D, BnaC02g00060D, BnaC02g01490D, BnaC02g02310D, BnaC02g03470D, BnaC02g03850D, BnaC02g04700D, BnaC02g06760D, BnaC02g06870D, BnaC02g06880D, BnaC02g10900D, BnaC02g10940D, BnaC02g12870D, BnaC02g14400D, BnaC02g14410D, BnaC02g17510D,
BnaC02g18930D, BnaC02g22060D, BnaC02g22930D, BnaC02g23520D, BnaC02g24150D, BnaC02g24720D, BnaC02g25200D, BnaC02g26920D, BnaC02g29100D, BnaC02g29690D, BnaC02g34790D, BnaC02g36690D, BnaC02g36830D, BnaC02g39500D, BnaC02g42220D, BnaC02g42410D, BnaC02g43440D, BnaC02g43850D, BnaC02g46320D, BnaC02g47450D, BnaC02g48890D, BnaC03g00660D, BnaC03g00670D, BnaC03g04590D, BnaC03g04830D,
BnaC03g04970D, BnaC03g05780D, BnaC03g05790D, BnaC03g05980D, BnaC03g06940D, BnaC03g08840D, BnaC03g08890D, BnaC03g09370D, BnaC03g09830D, BnaC03g09890D, BnaC03g10130D, BnaC03g10570D, BnaC03g11400D, BnaC03g11410D, BnaC03g11480D, BnaC03g15270D, BNAC03G16050D, BnaC03g16190D, BnaC03g16550D, BnaC03g17770D, BnaC03g18140D, BnaC03g21300D, BnaC03g21360D, BnaC03g21380D, BnaC03g22740D,
BnaC03g23170D, BnaC03g26430D, BnaC03g28960D, BnaC03g29230D, BnaC03g29960D, BnaC03g33280D, BnaC03g34940D, BnaC03g35910D, BnaC03g37510D, BNAC03G37520D, BnaC03g37850D, BnaC03g38830D, BnaC03g38910D, BnaC03g40700D, BnaC03g41920D, BnaC03g42060D, BnaC03g43500D, BnaC03g43810D, BnaC03g45850D, BnaC03g47550D, BnaC03g48070D, BnaC03g49090D, BnaC03g49180D, BnaC03g49190D, BnaC03g49670D,
BnaC03g52250D, BnaC03g53500D, BnaC03g56630D, BnaC03g57560D, BnaC03g57570D, BnaC03g57610D, BnaC03g60350D, BnaC03g61380D, BnaC03g62520D, BnaC03g65320D, BnaC03g65910D, BnaC03g66580D, BNAC03G66930D, BnaC03g67530D, BNAC03G68110D, BnaC03g68210D, BnaC03g69200D, BnaC03g69210D, BnaC03g70590D, BnaC03g70700D, BnaC03g70780D, BnaC03g71220D, BnaC03g72980D, BnaC03g73670D, BnaC03g74230D,
BnaC03g76260D, BnaC03g76360D, BnaC03g77120D, BnaC03g78170D, BnaC04g00640D, BnaC04g01070D, BnaC04g06100D, BnaC04g08030D, BnaC04g08040D, BnaC04g08730D, BnaC04g08740D, BnaC04g09630D, BnaC04g11750D, BnaC04g11760D, BnaC04g12300D, BnaC04g14770D, BnaC04g16710D, BnaC04g17620D, BnaC04g22370D, BnaC04g26090D, BnaC04g26460D, BnaC04g30020D, BnaC04g32900D, BnaC04g33210D, BnaC04g33800D,
BnaC04g35880D, BnaC04g36110D, BnaC04g36180D, BnaC04g42720D, BNAC04G43590D, BnaC04g45740D, BnaC04g46360D, BnaC04g46370D, BnaC04g47070D, BnaC04g47110D, BnaC04g47200D, BnaC04g47560D, BnaC04g48170D, BnaC04g51630D, BnaC04g52570D, BnaC04g54380D, BnaC04g54470D, BnaC04g54480D, BnaC04g55380D, BnaC04g56150D, BnaC04g56620D, BnaC04g56880D, BnaC05g00370D, BnaC05g01510D, BnaC05g01850D,
BnaC05g02610D, BnaC05g03130D, BnaC05g03680D, BnaC05g03980D, BnaC05g05540D, BnaC05g06770D, BnaC05g07170D, BnaC05g07180D, BnaC05g07810D, BnaC05g10140D, BNAC05G10150D, BnaC05g10520D, BNAC05G11680D, BnaC05g12050D, BnaC05g14290D, BnaC05g14720D, BnaC05g14880D, BnaC05g15590D, BnaC05g16990D, BnaC05g18020D, BnaC05g22350D, BnaC05g23190D, BNAC05G23200D, BnaC05g23530D, BnaC05g24090D,
BnaC05g24200D, BnaC05g24260D, BNAC05G26930D, BnaC05g28580D, BnaC05g30110D, BnaC05g30760D, BnaC05g31090D, BnaC05g32510D, BnaC05g34120D, BnaC05g34130D, BnaC05g34170D, BnaC05g37250D, BnaC05g37450D, BnaC05g38110D, BnaC05g39310D, BnaC05g39770D, BnaC05g40060D, BnaC05g40210D, BnaC05g41650D, BnaC05g42350D, BnaC05g42360D, BnaC05g43960D, BnaC05g43970D, BnaC05g44500D, BnaC05g47070D,
BnaC05g48030D, BnaC05g49350D, BnaC05g49950D, BnaC06g03630D, BnaC06g04090D, BnaC06g06790D, BnaC06g11040D, BnaC06g11790D, BnaC06g12020D, BnaC06g12130D, BnaC06g12530D, BnaC06g12900D, BnaC06g14250D, BnaC06g14670D, BnaC06g15760D, BnaC06g16250D, BnaC06g16260D, BnaC06g17370D, BnaC06g18840D, BnaC06g19790D, BnaC06g19950D, BnaC06g20320D, BnaC06g23080D, BnaC06g24690D, BnaC06g27070D,
BnaC06g29440D, BnaC06g29450D, BnaC06g30360D, BnaC06g30880D, BnaC06g32100D, BnaC06g32350D, BnaC06g32970D, BNAC06G33710D, BNAC06G35550D, BnaC06g35690D, BnaC06g36770D, BnaC06g36880D, BnaC06g38510D, BnaC06g39740D, BnaC06g41010D, BnaC06g42540D, BNAC07G00210D, BnaC07g00560D, BnaC07g01380D, BnaC07g03410D, BnaC07g03660D, BnaC07g05160D, BnaC07g05510D, BnaC07g06560D, BnaC07g06930D,
BnaC07g07150D, BnaC07g09400D, BNAC07G11000D, BnaC07g12450D, BnaC07g12470D, BnaC07g15730D, BNAC07G17630D, BnaC07g20690D, BnaC07g24120D, BnaC07g26800D, BnaC07g29710D, BnaC07g29960D, BnaC07g30500D, BnaC07g31060D, BnaC07g31950D, BnaC07g34400D, BnaC07g36250D, BnaC07g37550D, BnaC07g38820D, BnaC07g39190D, BNAC07G43780D, BnaC07g43790D, BnaC07g45150D, BnaC07g47800D, BnaC08g00730D,
BnaC08g00970D, BnaC08g01870D, BnaC08g01880D, BnaC08g02310D, BnaC08g02880D, BnaC08g05110D, BnaC08g05160D, BnaC08g05420D, BnaC08g07680D, BnaC08g09760D, BnaC08g12230D, BnaC08g14670D, BnaC08g17020D, BnaC08g17030D, BnaC08g17770D, BnaC08g18670D, BnaC08g19430D, BnaC08g21620D, BnaC08g23330D, BnaC08g26070D, BnaC08g27310D, BnaC08g27420D, BnaC08g28340D, BnaC08g28560D, BnaC08g28790D,
BnaC08g29030D, BnaC08g29040D, BnaC08g30010D, BnaC08g31010D, BnaC08g32720D, BnaC08g33220D, BnaC08g33450D, BnaC08g33470D, BnaC08g34190D, BnaC08g34300D, BnaC08g34330D, BnaC08g34390D, BnaC08g35370D, BnaC08g36920D, BnaC08g37570D, BnaC08g42690D, BnaC08g43510D, BnaC08g43520D, BnaC08g43530D, BnaC08g44260D, BnaC08g45710D, BnaC08g45720D, BnaC08g45780D, BnaC08g46660D, BNAC08G47370D,
BnaC08g50010D, BnaC09g00190D, BnaC09g00300D, BnaC09g01250D, BnaC09g04250D, BnaC09g04380D, BnaC09g07990D, BnaC09g09570D, BnaC09g09700D, BnaC09g12610D, BnaC09g12730D, BnaC09g13660D, BnaC09g16360D, BnaC09g17270D, BnaC09g17480D, BnaC09g17930D, BnaC09g18020D, BnaC09g20010D, BnaC09g22320D, BnaC09g24760D, BnaC09g26240D, BnaC09g26260D, BNAC09G27330D, BnaC09g28410D, BNAC09G29020D,
BNAC09G29030D, BnaC09g29820D, BnaC09g30590D, BnaC09g31420D, BnaC09g32180D, BnaC09g32300D, BnaC09g33660D, BnaC09g35080D, BnaC09g35410D, BnaC09g35420D, BnaC09g36190D, BnaC09g37690D, BnaC09g37700D, BnaC09g38550D, BnaC09g41370D, BnaC09g41830D, BnaC09g42760D, BnaC09g42770D, BnaC09g46050D, BnaC09g46060D, BnaC09g46310D, BNAC09G46320D, BnaC09g47360D, BnaC09g47390D, BnaC09g48740D,
BnaC09g50010D, BnaC09g50080D, BnaC09g50530D, BNAC09G51790D, BnaC09g53000D, BnaC09g53220D, BNAC09G53260D, BnaCnng00150D, BnaCnng01910D, BnaCnng03220D, BnaCnng03550D, BnaCnng03560D, BnaCnng03710D, BnaCnng07720D, BnaCnng09450D, BnaCnng13310D, BnaCnng13750D, BnaCnng14370D, BnaCnng15140D, BnaCnng15540D, BnaCnng16690D, BnaCnng18410D, BnaCnng22370D, BnaCnng23930D, BnaCnng25290D,
BnaCnng27460D, BnaCnng28690D, BnaCnng31250D, BnaCnng31630D, BnaCnng32920D, BnaCnng33690D, BNACNNG34690D, BnaCnng35650D, BnaCnng35820D, BnaCnng38070D, BnaCnng41210D, BnaCnng42010D, BnaCnng43240D, BnaCnng43250D, BnaCnng50260D, BnaCnng50890D, BnaCnng50900D, BnaCnng52300D, BnaCnng54090D, BnaCnng58050D, BnaCnng60870D, BNACNNG61470D, BnaCnng61810D, BnaCnng62010D, BnaCnng63830D,
BnaCnng65760D, BnaCnng66110D, BnaCnng76550D, BnaUnng01690D, BnaUnng04360D

Regulon: BnaA07g01890D targets
